Organism: Roseinatronobacter bogoriensis subsp. barguzinensis. Proteins placed by automatic annotation (unreviewed entries).

Sub-pathway: isocitrate from oxaloacetate
Step 1 of 2: citrate synthase (unknown stereospecificity) (EC 2.3.3.16); citrate (Si)-synthase (EC 2.3.3.1). Genes: gltA (BG454_15195, A0A2K8KJB0)
  oxaloacetate + acetyl-CoA + H2O = citrate + CoA + H(+) [RHEA:16845]
Step 2 of 2: aconitate hydratase (EC 4.2.1.3); 2-methylisocitrate dehydratase (EC 4.2.1.99). Genes: acnA (BG454_10165, A0A2K8K9K7)
  citrate = D-threo-isocitrate [RHEA:10336]
  (2S,3R)-3-hydroxybutane-1,2,3-tricarboxylate = 2-methyl-cis-aconitate + H2O [RHEA:17941]

Sub-pathway: succinate from succinyl-CoA (ligase route)
Step 1 of 1: succinate--CoA ligase (ADP-forming) (EC 6.2.1.5); succinate--CoA ligase (GDP-forming) (EC 6.2.1.4). Genes: sucD (BG454_05625, A0A2K8K7D3), sucD (BG454_09565, A0A2K8KIR3)
  succinate + ATP + CoA = succinyl-CoA + ADP + phosphate [RHEA:17661]
  GTP + succinate + CoA = succinyl-CoA + GDP + phosphate [RHEA:22120]
Step 1 of 1: succinate--CoA ligase (ADP-forming) (EC 6.2.1.5); succinate--CoA ligase (GDP-forming) (EC 6.2.1.4); malate--CoA ligase (EC 6.2.1.9). Genes: sucC (BG454_05620, A0A2K8K8V1), sucC (BG454_09560, A0A2K8K9B3)
  succinate + ATP + CoA = succinyl-CoA + ADP + phosphate [RHEA:17661]
  GTP + succinate + CoA = succinyl-CoA + GDP + phosphate [RHEA:22120]
  (S)-malate + ATP + CoA = (S)-malyl-CoA + ADP + phosphate [RHEA:26193]

Sub-pathway: fumarate from succinate (eukaryal route)
Step 1 of 1: succinate dehydrogenase (EC 1.3.5.1). Genes: BG454_13695 (A0A2K8KBC9), BG454_13685 (A0A2K8KK72)
  a quinone + succinate = fumarate + a quinol [RHEA:40523]

Sub-pathway: (S)-malate from fumarate
Step 1 of 1: fumarate hydratase (EC 4.2.1.2). Genes: fumC (BG454_13515, A0A2K8KB96)
  (S)-malate = fumarate + H2O [RHEA:12460]

Not placed at a step:
Other members. Genes: BG454_00705 (A0A2K8K4Z5), sdhD (BG454_13680, A0A2K8KBB7), BG454_16645 (A0A2K8KCR4), BG454_18455 (A0A2K8KLW3)

Pathway: tricarboxylic acid cycle (carbohydrate metabolism) in Roseinatronobacter bogoriensis subsp. barguzinensis.
